Organism: Flavihumibacter solisilvae. Proteins placed by automatic annotation (unreviewed entries).

Member: methylisocitrate lyase (EC 4.1.3.30). Genes: prpB (OI18_12765, A0A0C1L3S8)
  (2S,3R)-3-hydroxybutane-1,2,3-tricarboxylate = pyruvate + succinate [RHEA:16809]

Pathway: propanoate degradation (organic acid metabolism) in Flavihumibacter solisilvae.
